Endocytosis - Ursus arctos (brown bear)
KEGG pathway uah04144
Organism: Ursus arctos (brown bear) (Eukaryotes > Animals > Mammals > Carnivora)
Genes are placed on KEGG's reference pathway by orthology. The organism may not use every step.
Class: Cellular Processes > Transport and catabolism

## Interactions and regulation (reference wiring, genes placed by orthology)
* Key: -> activation, -| inhibition, => induced expression, =| repressed expression, --- binding, -+- dissociation, ..> indirect effect, -/- lost interaction, ... state change.
* TGFBR1/TGFBR2 phosphorylates SMAD2/SMAD3
* the complex of SH3KBP1 + SH3GL1 group (SH3GL1, SH3GL2, SH3GL3, SH3GLB1, SH3GLB2) + CBL/CBLB/CBLC --- EGFR group (EGFR, PDGFRA, FGFR2, FGFR3, FGFR4, IGF1R)
* the complex of EPN1/EPN3/EPN2 + EPS15/EPS15L1 --- EGFR group
* the complex of CLTA group (CLTA, CLTB, CLTCL1, CLTC) + AP2A1 group (AP2A1, AP2A2, AP2B1, AP2M1, AP2S1) --- EHD2
* CBL group (CBL, CBLB, CBLC, NEDD4, NEDD4L, MDM2, TRAF6, RNF41, ITCH, SMURF2, SMURF1, WWP1) ubiquitinates EGFR group
* the complex of LDLRAP1 + DAB2 --- LDLR
* The complex of GRK1 group (GRK1, GRK7, GRK2, GRK3, GRK4, GRK5, GRK6) + ARRB1/ARRB2 phosphorylates CXCR1 group (CXCR1, CXCR2, CXCR4, 113256790 [CCR5])
* RHOA --- IL2RA group (IL2RA, IL2RB, IL2RG, 113249385 [IL2RB])
* SRC phosphorylates CAV1/CAV2/CAV3
* EHD3 --- RBSN
* RBSN --- RAB4A; EHD1
* RAB4A --- RUFY2/RUFY1
* EHD1 --- RAB11FIP5/RAB11FIP2/RAB11FIP1
* RAB11FIP5/RAB11FIP2/RAB11FIP1 --- RAB11A/RAB11B
* VPS45 --- RBSN
* CHMP5 --- VPS4A/VPS4B
* VPS4A/VPS4B --- VTA1
* CHMP7 --- CHMP4A/CHMP4B/CHMP4C
* CHMP4A/CHMP4B/CHMP4C --- PDCD6IP
* CHMP1B/CHMP1A --- the complex of VPS4A/VPS4B + VTA1; CHMP2A/CHMP2B
* HGS --- STAM/STAM2/113249606 [STAM]
* MVB12A/MVB12B --- PDCD6IP

## Genes
* PIP5K1C (113242809): phosphatidylinositol 4-phosphate 5-kinase type-1 gamma isoform X1 [K00889; EC 2.7.1.68]
* PIP5K1A (113246140): phosphatidylinositol 4-phosphate 5-kinase type-1 alpha isoform X6 [K00889; EC 2.7.1.68]
* PIP5K1B (113270193): phosphatidylinositol 4-phosphate 5-kinase type-1 beta isoform X1 [K00889; EC 2.7.1.68]
* GRK1 (113247551): rhodopsin kinase GRK1 [K00909; EC 2.7.11.14]
* GRK7 (113254011): rhodopsin kinase GRK7 [K00909; EC 2.7.11.14]
* GRK2 (113244040): beta-adrenergic receptor kinase 1 isoform X1 [K00910; EC 2.7.11.15]
* GRK3 (113244983): beta-adrenergic receptor kinase 2 isoform X2 [K00910; EC 2.7.11.15]
* PLD1 (113255060): phospholipase D1 isoform X1 [K01115; EC 3.1.4.4]
* PLD2 (113271085): phospholipase D2 [K01115; EC 3.1.4.4]
* DNM3 (113262829): dynamin-3 isoform X1 [K01528; EC 3.6.5.5]
* DNM1 (113266460): dynamin-1 isoform X1 [K01528; EC 3.6.5.5]
* 113257418: GTPase HRas-like [K02833]
* HRAS (125282300): GTPase HRas isoform X1 [K02833]
* TRAF6 (113265029): TNF receptor-associated factor 6 [K03175; EC 2.3.2.27]
* 113243744: heat shock 70 kDa protein 1-like [K03283]
* 113250194: heat shock 70 kDa protein 1 [K03283]
* 113250195: heat shock 70 kDa protein 1 [K03283]
* HSPA8 (113259928): heat shock cognate 71 kDa protein isoform X2 [K03283]
* HSPA6 (113268759): LOW QUALITY PROTEIN: heat shock 70 kDa protein 6 [K03283]
* CXCR1 (113250470): C-X-C chemokine receptor type 1 [K04175]
* 113256790: C-C chemokine receptor type 5 [K04180]
* CXCR4 (113263416): C-X-C chemokine receptor type 4 [K04189]
* PARD3 (113244227): partitioning defective 3 homolog isoform X1 [K04237]
* EGFR (113257444): epidermal growth factor receptor isoform X1 [K04361; EC 2.7.10.1]
* PDGFRA (113262493): platelet-derived growth factor receptor alpha isoform X1 [K04363; EC 2.7.10.1]
* TGFBR2 (113253847): TGF-beta receptor type-2 [K04388; EC 2.7.11.30]
* 113265668: cell division control protein 42 homolog [K04393]
* CDC42 (113268543): cell division control protein 42 homolog [K04393]
* ARRB1 (113269326): beta-arrestin-1 isoform X2 [K04439]
* ARRB2 (113271089): beta-arrestin-2 [K04439]
* SMAD2 (113253394): mothers against decapentaplegic homolog 2 isoform X1 [K04500]
* RHOA (113256876): transforming protein RhoA [K04513]
* CLTA (113260453): clathrin light chain A isoform X1 [K04644]
* CLTB (113264123): clathrin light chain B isoform X1 [K04645]
* CLTCL1 (113245966): clathrin heavy chain 2 [K04646]
* CLTC (113268890): clathrin heavy chain 1 isoform X1 [K04646]
* TGFBR1 (113260405): TGF-beta receptor type-1 isoform X1 [K04674; EC 2.7.11.30]
* SMURF2 (113265265): E3 ubiquitin-protein ligase SMURF2 isoform X2 [K04678; EC 2.3.2.26]
* SMURF1 (113267920): E3 ubiquitin-protein ligase SMURF1 isoform X5 [K04678; EC 2.3.2.26]
* ZFYVE9 (113254667): MAD, mothers against decapentaplegic interacting protein [K04679]
* ZFYVE16 (113255161): MAD, mothers against decapentaplegic interacting protein [K04679]
* STAM (113241312): signal transducing adapter molecule 1 [K04705]
* STAM (113249602): signal transducing adapter molecule 1 [K04705]
* 113249606: signal transducing adapter molecule 1-like [K04705]
* STAM2 (113250881): signal transducing adapter molecule 2 isoform X1 [K04705]
* CBL (113259962): E3 ubiquitin-protein ligase CBL isoform X2 [K04707; EC 2.3.2.27]
* CXCR2 (113250472): C-X-C chemokine receptor type 2 [K05050]
* IL2RA (113241140): interleukin-2 receptor subunit alpha isoform X1 [K05068]
* IL2RB (113249383): interleukin-2 receptor subunit beta-like isoform X1 [K05069]
* 113249385: interleukin-2 receptor subunit beta-like isoform X1 [K05069]
* IL2RG (113245610): cytokine receptor common subunit gamma isoform X1 [K05070]
* IGF1R (113263646): insulin-like growth factor 1 receptor [K05087; EC 2.7.10.1]
* FGFR2 (113252011): fibroblast growth factor receptor 2 isoform X1 [K05093; EC 2.7.10.1]
* FGFR3 (113245744): fibroblast growth factor receptor 3 isoform X1 [K05094; EC 2.7.10.1]
* FGFR4 (113264137): fibroblast growth factor receptor 4 [K05095; EC 2.7.10.1]
* ITCH (113258514): E3 ubiquitin-protein ligase Itchy homolog [K05632; EC 2.3.2.26]
* WWP1 (113252973): NEDD4-like E3 ubiquitin-protein ligase WWP1 isoform X1 [K05633; EC 2.3.2.26]
* SRC (113258578): proto-oncogene tyrosine-protein kinase Src [K05704; EC 2.7.10.2]
* GIT1 (113269071): ARF GTPase-activating protein GIT1 [K05737]
* ARPC5 (113262738): actin-related protein 2/3 complex subunit 5 isoform X2 [K05754]
* ARPC5L (113266404): actin-related protein 2/3 complex subunit 5-like protein [K05754]
* ARPC4 (113257149): actin-related protein 2/3 complex subunit 4 isoform X1 [K05755]
* ARPC3 (113266963): actin-related protein 2/3 complex subunit 3 isoform X1 [K05756]
* ARPC1B (113267914): actin-related protein 2/3 complex subunit 1B [K05757]
* ARPC1A (113267915): actin-related protein 2/3 complex subunit 1A [K05757]
* ARPC2 (113250468): actin-related protein 2/3 complex subunit 2 [K05758]
* PRKCI (113255228): protein kinase C iota type [K06069; EC 2.7.11.13]
* PARD6A (113252374): partitioning defective 6 homolog alpha isoform X1 [K06093]
* PARD6G (113253557): partitioning defective 6 homolog gamma [K06093]
* PARD6B (113258722): partitioning defective 6 homolog beta [K06093]
* CAV1 (113263202): caveolin-1 isoform X1 [K06278]
* TFRC (113252881): transferrin receptor protein 1 isoform X1 [K06503]
* IGF2R (113259623): cation-independent mannose-6-phosphate receptor [K06564]
* MDM2 (113256295): E3 ubiquitin-protein ligase Mdm2 isoform X1 [K06643; EC 2.3.2.27]
* 113243704: DLA class I histocompatibility antigen, A9/A9 alpha chain-like isoform X1 [K06751]
* 113243706: patr class I histocompatibility antigen, A-2 alpha chain [K06751]
* 113243878: class I histocompatibility antigen, Gogo-OKO alpha chain [K06751]
* 113249452: HLA class I histocompatibility antigen, A-11 alpha chain-like isoform X1 [K06751]
* 113250163: DLA class I histocompatibility antigen, A9/A9 alpha chain isoform X1 [K06751]
* 113261534: H-2 class I histocompatibility antigen, Q10 alpha chain-like isoform X1 [K06751]
* 113264228: LOW QUALITY PROTEIN: HLA class I histocompatibility antigen, A-3 alpha chain [K06751]
* 123000236: patr class I histocompatibility antigen, A-126 alpha chain [K06751]
* 125283564: DLA class I histocompatibility antigen, A9/A9 alpha chain isoform X2 [K06751]
* RAB35 (113267033): ras-related protein Rab-35 isoform X1 [K07876]
* RAB4A (113259057): ras-related protein Rab-4A isoform X1 [K07879]
* RAB5A (113253888): ras-related protein Rab-5A [K07887]
* RAB5B (113256447): ras-related protein Rab-5B [K07888]
* RAB5C (113265429): ras-related protein Rab-5C [K07889]
* RAB31 (113253214): ras-related protein Rab-31 [K07891]
* RAB22A (113258764): ras-related protein Rab-22A [K07891]
* RAB7A (113257255): ras-related protein Rab-7a [K07897; EC 3.6.5.2]
* RAB8A (113256641): ras-related protein Rab-8A [K07901]
* RAB10 (113270763): ras-related protein Rab-10 [K07903]
* RAB11A (113240880): ras-related protein Rab-11A [K07904]
* RAB11B (113242901): ras-related protein Rab-11A-like [K07904, K07905]
* ARF1 (113247486): ADP-ribosylation factor 1 [K07937]
* 113265314: ADP-ribosylation factor 2 [K07937]
* ARF3 (113257663): ADP-ribosylation factor 3 [K07938]
* ARF4 (113257006): ADP-ribosylation factor 4 [K07939]
* ARF5 (113263721): ADP-ribosylation factor 5 [K07940]
* ARF6 (113266201): ADP-ribosylation factor 6 [K07941]
* GRK4 (113245697): G protein-coupled receptor kinase 4 isoform X1 [K08291; EC 2.7.11.16]
* GRK5 (113251993): G protein-coupled receptor kinase 5 isoform X1 [K08291; EC 2.7.11.16]
* GRK6 (113264153): G protein-coupled receptor kinase 6 isoform X1 [K08291; EC 2.7.11.16]
* DNAJC6 (113254567): putative tyrosine-protein phosphatase auxilin isoform X1 [K09526]
* PML (113240956): protein PML isoform X1 [K10054; EC 2.3.2.-]
* CAPZA1 (113244421): F-actin-capping protein subunit alpha-1 [K10364]
* CAPZA3 (113257401): F-actin-capping protein subunit alpha-3 [K10364]
* CAPZA2 (113263223): F-actin-capping protein subunit alpha-2 [K10364]
* CAPZB (113268584): F-actin-capping protein subunit beta isoform X1 [K10365]
* KIF5B (113244238): kinesin-1 heavy chain [K10396; EC 5.6.1.3]
* KIF5C (113250901): kinesin heavy chain [K10396; EC 5.6.1.3]
* KIF5A (113256376): kinesin heavy chain [K10396; EC 5.6.1.3]
* NEDD4 (113269654): E3 ubiquitin-protein ligase NEDD4 isoform X1 [K10591; EC 2.3.2.26]
* SH3GL1 (113242831): endophilin-A2 [K11247]
* SH3GL2 (113260600): endophilin-A1 isoform X1 [K11247]
* SH3GL3 (113263757): endophilin-A3 isoform X1 [K11247]
* SH3GLB1 (113254454): endophilin-B1 isoform X1 [K11248]
* AP2A1 (113243282): AP-2 complex subunit alpha-1 [K11824]
* AP2A2 (113243945): AP-2 complex subunit alpha-2 isoform X1 [K11824]
* AP2B1 (113268957): AP-2 complex subunit beta isoform X1 [K11825]
* AP2M1 (113254381): AP-2 complex subunit mu isoform X1 [K11826]
* AP2S1 (113243395): AP-2 complex subunit sigma [K11827]
* USP8 (113269612): ubiquitin carboxyl-terminal hydrolase 8 isoform X1 [K11839; EC 3.4.19.12]
* STAMBP (113243889): STAM-binding protein isoform X1 [K11866; EC 3.4.19.12]
* RNF41 (113256430): E3 ubiquitin-protein ligase NRDP1 [K11981; EC 2.3.2.27]
* HGS (113244507): hepatocyte growth factor-regulated tyrosine kinase substrate isoform X1 [K12182]
* TSG101 (113265122): tumor susceptibility gene 101 protein [K12183]
* VPS28 (113247641): vacuolar protein sorting-associated protein 28 homolog [K12184]
* VPS37C (113246972): vacuolar protein sorting-associated protein 37C [K12185]
* VPS37A (113262159): vacuolar protein sorting-associated protein 37A [K12185]
* VPS37B (113266913): vacuolar protein sorting-associated protein 37B isoform X1 [K12185]
* VPS37D (113267791): vacuolar protein sorting-associated protein 37D [K12185]
* MVB12A (113256680): multivesicular body subunit 12A isoform X1 [K12186]
* MVB12B (113266416): multivesicular body subunit 12B isoform X1 [K12186]
* SNF8 (113265593): vacuolar-sorting protein SNF8 [K12188]
* VPS25 (113265402): vacuolar protein-sorting-associated protein 25 [K12189]
* VPS36 (113251288): vacuolar protein-sorting-associated protein 36 [K12190]
* CHMP2A (113248035): charged multivesicular body protein 2a [K12191]
* CHMP2B (113248787): charged multivesicular body protein 2b [K12192]
* CHMP4A (113246033): LOW QUALITY PROTEIN: charged multivesicular body protein 4a [K12194]
* CHMP4B (113258502): charged multivesicular body protein 4b [K12194]
* CHMP6 (113244530): charged multivesicular body protein 6 [K12195]
* VPS4A (113252426): vacuolar protein sorting-associated protein 4A isoform X1 [K12196]
* VPS4B (113253497): vacuolar protein sorting-associated protein 4B [K12196]
* CHMP1B (113245926): charged multivesicular body protein 1b [K12197]
* CHMP1A (113252129): charged multivesicular body protein 1a [K12197]
* CHMP5 (113260526): charged multivesicular body protein 5 [K12198]
* VTA1 (113259503): vacuolar protein sorting-associated protein VTA1 homolog [K12199]
* PDCD6IP (113253763): programmed cell death 6-interacting protein isoform X1 [K12200]
* EHD2 (113243363): EH domain-containing protein 2 [K12469]
* SH3KBP1 (113242243): SH3 domain-containing kinase-binding protein 1 isoform X1 [K12470]
* EPN1 (113247373): epsin-1 isoform X1 [K12471]
* EPN3 (113265628): epsin-3 isoform X1 [K12471]
* EPN2 (113271276): epsin-2 isoform X1 [K12471]
* EPS15 (113254684): epidermal growth factor receptor substrate 15 isoform X1 [K12472]
* EPS15L1 (113256646): epidermal growth factor receptor substrate 15-like 1 isoform X1 [K12472]
* LDLR (113243010): low-density lipoprotein receptor [K12473]
* LDLRAP1 (113268484): low density lipoprotein receptor adapter protein 1 isoform X1 [K12474]
* DAB2 (113260922): disabled homolog 2 isoform X1 [K12475]
* EHD3 (113240931): EH domain-containing protein 3 isoform X1 [K12476]
* EHD4 (113241997): EH domain-containing protein 4 [K12477]
* EEA1 (113256168): early endosome antigen 1 [K12478]
* VPS45 (113246158): vacuolar protein sorting-associated protein 45 [K12479]
* RABEP1 (113271062): rab GTPase-binding effector protein 1 [K12480]
* RBSN (113257206): rabenosyn-5 isoform X1 [K12481]
* RUFY2 (113259109): RUN and FYVE domain-containing protein 2 isoform X1 [K12482]
* RUFY1 (113261561): RUN and FYVE domain-containing protein 1 isoform X1 [K12482]
* EHD1 (113244152): EH domain-containing protein 1 [K12483]
* RAB11FIP5 (113244013): rab11 family-interacting protein 5 isoform X1 [K12484]
* RAB11FIP2 (113251982): rab11 family-interacting protein 2 [K12484]
* RAB11FIP1 (113262102): rab11 family-interacting protein 1 isoform X1 [K12484]
* RAB11FIP3 (113245376): rab11 family-interacting protein 3 [K12485]
* RAB11FIP4 (113269005): rab11 family-interacting protein 4 isoform X1 [K12485]
* SMAP1 (113261130): stromal membrane-associated protein 1 isoform X1 [K12486]
* SMAP2 (113268231): stromal membrane-associated protein 2 isoform X1 [K12486]
* GIT2 (113267098): ARF GTPase-activating protein GIT2 isoform X1 [K12487]
* ASAP1 (113252718): arf-GAP with SH3 domain, ANK repeat and PH domain-containing protein 1 isoform X1 [K12488]
* ASAP3 (113268524): arf-GAP with SH3 domain, ANK repeat and PH domain-containing protein 3 isoform X1 [K12488]
* ASAP2 (113269675): arf-GAP with SH3 domain, ANK repeat and PH domain-containing protein 2 isoform X1 [K12488]
* ACAP2 (113253318): arf-GAP with coiled-coil, ANK repeat and PH domain-containing protein 2 isoform X1 [K12489]
* ACAP3 (113270644): arf-GAP with coiled-coil, ANK repeat and PH domain-containing protein 3 isoform X1 [K12489]
* ACAP1 (113271119): arf-GAP with coiled-coil, ANK repeat and PH domain-containing protein 1 [K12489]
* ARAP3 (113255371): arf-GAP with Rho-GAP domain, ANK repeat and PH domain-containing protein 3 isoform X1 [K12490]
* AGAP3 (113241482): arf-GAP with GTPase, ANK repeat and PH domain-containing protein 3 [K12491]
* AGAP1 (113250312): arf-GAP with GTPase, ANK repeat and PH domain-containing protein 1 isoform X1 [K12491]
* ARFGAP1 (113258806): ADP-ribosylation factor GTPase-activating protein 1 isoform X1 [K12492]
* ARFGAP3 (113241687): ADP-ribosylation factor GTPase-activating protein 3 [K12493]
* ARFGAP2 (113264971): ADP-ribosylation factor GTPase-activating protein 2 isoform X1 [K12493]
* PSD4 (113242515): PH and SEC7 domain-containing protein 4 isoform X1 [K12494]
* PSD3 (113245558): PH and SEC7 domain-containing protein 3 [K12494]
* PSD (113251867): PH and SEC7 domain-containing protein 1 isoform X1 [K12494]
* PSD2 (113261813): PH and SEC7 domain-containing protein 2 [K12494]
* IQSEC2 (113247521): IQ motif and SEC7 domain-containing protein 2 isoform X1 [K12495]
* IQSEC1 (113257236): IQ motif and SEC7 domain-containing protein 1 isoform X1 [K12495]
* IQSEC3 (113258028): IQ motif and SEC7 domain-containing protein 3 isoform X1 [K12495]
* AMPH (113258303): amphiphysin isoform X1 [K12562]
* BIN1 (113263478): myc box-dependent-interacting protein 1 isoform X1 [K12562]
* CAV2 (113263196): caveolin-2 [K12958]
* CAV3 (113256564): caveolin-3 [K12959]
* NEDD4L (113253456): E3 ubiquitin-protein ligase NEDD4-like isoform X1 [K13305; EC 2.3.2.26]
* FOLR1 (113269262): folate receptor alpha isoform X1 [K13649]
* FOLR2 (113269263): folate receptor beta [K13649]
* 113269269: LOW QUALITY PROTEIN: folate receptor beta-like [K13649]
* PIP5KL1 (113266446): phosphatidylinositol 4-phosphate 5-kinase-like protein 1 [K13712; EC 2.7.1.68]
* CHMP7 (113269987): charged multivesicular body protein 7 isoform X1 [K15053]
* ACTR2 (113244810): actin-related protein 2 [K17260]
* AGAP2 (113256365): arf-GAP with GTPase, ANK repeat and PH domain-containing protein 2 isoform X1 [K17848]
* SNX1 (113240843): sorting nexin-1 isoform X1 [K17917]
* SNX2 (113261643): sorting nexin-2 isoform X1 [K17917]
* SNX12 (113245653): sorting nexin-12 isoform X1 [K17918]
* SNX3 (113264766): sorting nexin-3 [K17918]
* SNX4 (113252631): sorting nexin-4 isoform X1 [K17919]
* SNX32 (113244092): sorting nexin-32 isoform X1 [K17920]
* SNX5 (113258319): sorting nexin-5 isoform X1 [K17920]
* SNX6 (113266118): sorting nexin-6 isoform X1 [K17920]
* ARAP1 (113269274): LOW QUALITY PROTEIN: arf-GAP with Rho-GAP domain, ANK repeat and PH domain-containing protein 1 [K18439]
* ARAP2 (113262394): arf-GAP with Rho-GAP domain, ANK repeat and PH domain-containing protein 2 isoform X1 [K18440]
* CYTH4 (113241809): cytohesin-4 [K18441]
* CYTH2 (113243347): cytohesin-2 isoform X1 [K18441]
* CYTH1 (113244560): cytohesin-1 isoform X1 [K18441]
* CYTH3 (113267938): cytohesin-3 [K18441]
* ARFGEF1 (113253077): brefeldin A-inhibited guanine nucleotide-exchange protein 1 [K18442]
* ARFGEF2 (113258693): brefeldin A-inhibited guanine nucleotide-exchange protein 2 [K18442]
* GBF1 (113251866): Golgi-specific brefeldin A-resistance guanine nucleotide exchange factor 1 isoform X1 [K18443]
* WASHC1 (113258027): WASH complex subunit 1 [K18461]
* WASHC2A (113243115): WASH complex subunit 2-like isoform X1 [K18462]
* WASHC3 (113256084): WASH complex subunit 3 isoform X1 [K18463]
* WASHC5 (113252736): WASH complex subunit 5 isoform X1 [K18464]
* WASHC4 (113256054): WASH complex subunit 4 isoform X1 [K18465]
* VPS26A (113259125): vacuolar protein sorting-associated protein 26A isoform X1 [K18466]
* VPS26B (113259848): vacuolar protein sorting-associated protein 26B isoform X1 [K18466]
* VPS29 (113266962): vacuolar protein sorting-associated protein 29 isoform X1 [K18467]
* VPS35 (113252200): vacuolar protein sorting-associated protein 35 [K18468]
* ACTR3B (113241507): actin-related protein 3B isoform X2 [K18584]
* ACTR3 (113263434): actin-related protein 3 [K18584]
* PRKCZ (113270615): protein kinase C zeta type isoform X1 [K18952; EC 2.7.11.13]
* SPART (113251258): spartin [K19366]
* SPG21 (113240860): maspardin [K19367]
* ZFYVE27 (113251799): protrudin [K19368]
* WIPF1 (113250755): WAS/WASL-interacting protein family member 1 [K19475]
* WIPF3 (113262254): WAS/WASL-interacting protein family member 3 isoform X3 [K19475]
* WIPF2 (113265492): WAS/WASL-interacting protein family member 2 [K19475]
* IST1 (113252451): vacuolar protein sorting-associated protein IST1 [K19476]
* SH3GLB2 (113266495): endophilin-B2 isoform X1 [K21269]
* CBLB (113250824): E3 ubiquitin-protein ligase CBL-B isoform X3 [K22517; EC 2.3.2.27]
* CBLC (113243456): E3 ubiquitin-protein ligase CBL-C isoform X1 [K22518; EC 2.3.2.27]
* DNM2 (113243001): dynamin-2 isoform X1 [K23484; EC 3.6.5.5]
* SMAD3 (113240893): mothers against decapentaplegic homolog 3 isoform X1 [K23605]
* WASL (113263592): actin nucleation-promoting factor WASL isoform X1 [K23612]
* CHMP4C (113252998): charged multivesicular body protein 4c [K24782]
